Riboflavin biosynthesis in Hydrogenothermus marinus

Class: Cofactor biosynthesis. Proteins placed by automatic annotation (unreviewed entries).

Sub-pathway: 2-hydroxy-3-oxobutyl phosphate from D-ribulose 5-phosphate
Step 1 of 1: 3,4-dihydroxy-2-butanone-4-phosphate synthase (EC 4.1.99.12); GTP cyclohydrolase II (EC 3.5.4.25). Genes: ribBA (CLV39_0449, A0A3M0BKD6)
  D-ribulose 5-phosphate = (2S)-2-hydroxy-3-oxobutyl phosphate + formate + H(+) [RHEA:18457]
  GTP + 4 H2O = 2,5-diamino-6-hydroxy-4-(5-phosphoribosylamino)-pyrimidine + formate + 2 phosphate + 3 H(+) [RHEA:23704]

Sub-pathway: 5-amino-6-(D-ribitylamino)uracil from GTP
Step 2 of 4: diaminohydroxyphosphoribosylaminopyrimidine deaminase (EC 3.5.4.26); 5-amino-6-(5-phosphoribosylamino)uracil reductase (EC 1.1.1.193). Genes: CLV39_0190 (A0A3M0BJF2)
  2,5-diamino-6-hydroxy-4-(5-phosphoribosylamino)-pyrimidine + H2O + H(+) = 5-amino-6-(5-phospho-D-ribosylamino)uracil + NH4(+) [RHEA:21868]
  5-amino-6-(5-phospho-D-ribitylamino)uracil + NADP(+) = 5-amino-6-(5-phospho-D-ribosylamino)uracil + NADPH + H(+) [RHEA:17845]

Sub-pathway: riboflavin from 2-hydroxy-3-oxobutyl phosphate and 5-amino-6-(D-ribitylamino)uracil
Step 1 of 2: 6,7-dimethyl-8-ribityllumazine synthase (EC 2.5.1.78). Genes: ribH (CLV39_0717, A0A3M0BKU7)
  (2S)-2-hydroxy-3-oxobutyl phosphate + 5-amino-6-(D-ribitylamino)uracil = 6,7-dimethyl-8-(1-D-ribityl)lumazine + phosphate + 2 H2O + H(+) [RHEA:26152]

Not placed at a step:
Member: 2,5-diamino-6-(ribosylamino)-4(3H)-pyrimidinone 5'-phosphate reductase (EC 1.1.1.302). Genes: CLV39_1017 (A0A3M0BHF1)
  2,5-diamino-6-(1-D-ribitylamino)pyrimidin-4(3H)-one 5'-phosphate + NAD(+) = 2,5-diamino-6-(1-D-ribosylamino)pyrimidin-4(3H)-one 5'-phosphate + NADH + H(+) [RHEA:27274]
  2,5-diamino-6-(1-D-ribitylamino)pyrimidin-4(3H)-one 5'-phosphate + NADP(+) = 2,5-diamino-6-(1-D-ribosylamino)pyrimidin-4(3H)-one 5'-phosphate + NADPH + H(+) [RHEA:27278]
